# Homologous recombination - Alteromonas australica H 17
KEGG pathway aal03440
Organism: Alteromonas australica H 17 (Prokaryotes > Bacteria > other Gammaproteobacteria > Alteromonas)
Genes are placed on KEGG's reference pathway by orthology. The organism may not use every step.
Class: Genetic Information Processing > Replication and repair

Genes:
  EP13_01140: single-stranded DNA-binding protein [K03111]
  EP13_00015: DNA replication protein RecF [K03629]
  EP13_03685: DNA recombination protein RecO [K03584]
  recR (EP13_12335): recombination protein RecR [K06187]
  EP13_04520: recombinase RecA [K03553]
  EP13_00070: DNA polymerase I [K02335; EC 2.7.7.7]
  EP13_06740: ATP-dependent DNA helicase RuvA [K03550]
  ruvB (EP13_06745): ATP-dependent DNA helicase RuvB [K03551; EC 5.6.2.4]
  EP13_06735: crossover junction endodeoxyribonuclease RuvC [K01159; EC 3.1.21.10]
  EP13_00680: ATP-dependent DNA helicase RecG [K03655; EC 5.6.2.4]
  EP13_11255: exodeoxyribonuclease V subunit gamma [K03583; EC 3.1.11.5]
  EP13_11245: exodeoxyribonuclease V subunit alpha [K03581; EC 3.1.11.5]
  dnaE (EP13_04845): DNA polymerase III subunit alpha [K02337; EC 2.7.7.7]
  EP13_00010: DNA polymerase III subunit beta [K02338; EC 2.7.7.7]
  EP13_12355: hypothetical protein [K02343; EC 2.7.7.7]
  EP13_09160: DNA polymerase III subunit delta [K02340; EC 2.7.7.7]
  EP13_11090: DNA polymerase III subunit delta [K02341; EC 2.7.7.7]
  EP13_08420: DNA polymerase III subunit epsilon [K02342; EC 2.7.7.7]
  EP13_16405: hypothetical protein [K02342; EC 2.7.7.7]
  EP13_15320: DNA polymerase III subunit chi [K02339; EC 2.7.7.7]
  EP13_16980: primosomal protein N' [K04066; EC 5.6.2.4]
  EP13_19195: flavodoxin [K02317]
